Atg2a
Organism: Mus musculus (translated from human by orthology)
Evidence: text mining, prediction, high-throughput screens or automatic expansion of pathway diagrams; not curated as such by hand
Identifier: Q6P4T0
Protein name: Autophagy-related protein 2 homolog A

Text-mined or predicted regulation:
E2f4 (Transcription factor E2F4) regulates transcription of Atg2a [HTRIdb, PAZAR, DoRothEA confidence D; PMID 17531812]
Transcription factors without a cited paper, each regulates transcription of Atg2a: Cebpa, Ctcf, Egr1, Ets1, Fos, Foxa1, Hnf4a, Tfap2c [PAZAR, DoRothEA confidence D]; Mxi1 [ENCODE-proximal]